Pyruvate fermentation to lactate in Mesoplasma syrphidae

Class: Fermentation. Proteins placed by automatic annotation (unreviewed entries).

Sub-pathway: (S)-lactate from pyruvate
Step 1 of 1: L-lactate dehydrogenase (EC 1.1.1.27). Genes: ldh (CXP39_02005, A0A2K9C960)
  (S)-lactate + NAD(+) = pyruvate + NADH + H(+) [RHEA:23444]
